Pyridoxine 5'-phosphate biosynthesis in Polynucleobacter antarcticus

Class: Cofactor biosynthesis. Proteins placed by automatic annotation (unreviewed entries).

Sub-pathway: pyridoxine 5'-phosphate from D-erythrose 4-phosphate
Step 3 of 5: phosphoserine transaminase (EC 2.6.1.52). Genes: serC (DCO16_08535, A0A6M9PWE5)
  O-phospho-L-serine + 2-oxoglutarate = 3-phosphooxypyruvate + L-glutamate [RHEA:14329]
  4-(phosphooxy)-L-threonine + 2-oxoglutarate = (R)-3-hydroxy-2-oxo-4-phosphooxybutanoate + L-glutamate [RHEA:16573]
Step 4 of 5: 4-hydroxythreonine-4-phosphate dehydrogenase (EC 1.1.1.262). Genes: pdxA (DCO16_10060, A0A6M9Q137)
  4-(phosphooxy)-L-threonine + NAD(+) = 3-amino-2-oxopropyl phosphate + CO2 + NADH [RHEA:32275]
Step 5 of 5: pyridoxine 5'-phosphate synthase (EC 2.6.99.2). Genes: pdxJ (DCO16_08215, A0A6M9PVR2)
  3-amino-2-oxopropyl phosphate + 1-deoxy-D-xylulose 5-phosphate = pyridoxine 5'-phosphate + phosphate + 2 H2O + H(+) [RHEA:15265]
